Organism: Cyanidioschyzon merolae
Source: MapMan bin assignment (Mercator4 X4, Ensembl Plants 39)

Genes assigned to this bin (1):
- CYME_CMS431C (cytochrome c oxidase assembly protein)

MapMan bin: Cellular respiration > oxidative phosphorylation > cytochrome c oxidase complex > assembly > COX17 component
Identifier: 2.4.5.2.5
Parent bin: Cellular respiration > oxidative phosphorylation > cytochrome c oxidase complex > assembly
